A KEGG organism pathway
Organism: Qiania dongpingensis (Prokaryotes > Bacteria > Clostridia > Qiania)
The steps and any description are KEGG's general ones. This genome's genes are matched to them by orthology.

## Interactions and regulation (reference wiring, genes placed by orthology)
Key: -> activation, -| inhibition, => induced expression, =| repressed expression, --- binding, -+- dissociation, ..> indirect effect, -/- lost interaction, ... state change.
Vancomycin is linked to H9Q78_03835 [vanSC] (relation type not given)
H9Q78_03835 [vanSC] -> vanR (phosphorylation)
vanR => H9Q78_03825 [vanXY]; vanG; vanT

## Genes
H9Q78_03835: HAMP domain-containing histidine kinase [K18350; EC 2.7.13.3]
vanR (H9Q78_03840): VanR-ABDEGLN family response regulator transcription factor [K18349]
H9Q78_06320: D-alanine--D-alanine ligase [K01921; EC 6.3.2.4]
alr (H9Q78_14205): alanine racemase [K01775; EC 5.1.1.1]
alr (H9Q78_14350): alanine racemase [K01775; EC 5.1.1.1]
H9Q78_03210: UDP-N-acetylmuramoyl-tripeptide--D-alanyl-D-alanine ligase [K01929; EC 6.3.2.10]
H9Q78_14305: phospho-N-acetylmuramoyl-pentapeptide-transferase [K01000; EC 2.7.8.13]
H9Q78_08785: undecaprenyldiphospho-muramoylpentapeptide beta-N-acetylglucosaminyltransferase [K02563; EC 2.4.1.227]
H9Q78_03825: M15 family metallopeptidase [K18866; EC 3.4.13.22, 3.4.17.14]
vanG (H9Q78_03830): D-alanine--D-serine ligase VanG [K18856; EC 6.3.2.35]
vanT (H9Q78_03820): serine racemase VanT catalytic subunit [K18348; EC 5.1.1.18, 5.1.1.1]

The pathway described above: Vancomycin resistance - Qiania dongpingensis
KEGG pathway qdo01502
Class: Human Diseases > Drug resistance: antimicrobial

## Modules complete in this genome
Vancomycin resistance, D-Ala-D-Ser type (M00652)
